2803918.3 (emmamglass/ProbioticsAndWomensHealth): Amino sugar and nucleotide sugar metabolism
Organism: Marinobacter mangrovi
14 reactions and 14 genes.
The model file names no subsystems; reactions are grouped by the subsystem or pathway that their identifiers have in BiGG, VMH, KEGG or MetaCyc, so a group may be only a fragment of its pathway.
Gene identifiers with a prefix, such as strn:SNAG_1586, appear to be sequence matches in KEGG and can belong to other species.

- Chitobiose + H2O <-> 2 N-Acetyl-beta-D-glucosamine in the cytosol. chitobiose N-acetylglucosaminohydrolase (EC 3.2.1.52), encoded by strn:SNAG_1586 or abra:BN85314460 or aaxa:NCTC10138_00181.
- UDP-MurNAc + NADP <-> UDP-N-acetylglucosamine enolpyruvate + NADPH + H+ in the cytosol. UDP-N-acetylmuramate:NADP+ oxidoreductase (EC 1.1.1.158, 1.3.1.98), encoded by msx:AU14_00625.
- UDP-MurNAc + NAD <-> NADH + H+ + UDP-N-acetylglucosamine enolpyruvate in the cytosol. UDP-N-acetylmuramate:NADP+ oxidoreductase (EC 1.1.1.158, 1.3.1.98), encoded by msx:AU14_00625.
- CDP-4-dehydro-3,6-dideoxy-D-glucose + H2O + NAD <-> CDP-4-dehydro-6-deoxy-D-glucose + NADH + H+ in the cytosol. CDP-4-dehydro-3,6-dideoxy-D-glucose:NAD+ 3-oxydoreductase (EC 1.17.1.1), encoded by msx:AU14_11430.
- H2O + NADP + CDP-4-dehydro-3,6-dideoxy-D-glucose <-> NADPH + H+ + CDP-4-dehydro-6-deoxy-D-glucose in the cytosol. CDP-4-dehydro-3,6-dideoxy-D-glucose:NADP+ 3-oxydoreductase (EC 1.17.1.1), encoded by msx:AU14_11430.
- UDP-L-Ara4O + L-Glutamate <-> UDP-L-Ara4N + 2-Oxoglutarate in the cytosol. rxn07474 (EC 2.6.1.87, 2.6.1.92), encoded by aon:DEH84_14830.
- H2O + 2 NAD + UDP-N-acetyl-D-galactosamine <-> UDP-N-acetyl-D-galactosaminuronic acid + 2 NADH + 3 H+ in the cytosol. rxn04703 (EC 1.1.1.-), encoded by mara:D0851_05285.
- N-Acetyl-D-glucosamine 6-phosphate + H2O <-> D-Glucosamine phosphate + Acetate in the cytosol. N-Acetyl-D-glucosamine-6-phosphate amidohydrolase (EC 3.5.1.25), encoded by djj:COP05_04290.
- D-Glucosamine phosphate <-> D-Glucosamine1-phosphate in the cytosol. Phosphoglucosamine Mutase (EC 5.4.2.10), encoded by mad:HP15_3072.
- Acetyl-CoA + D-Glucosamine1-phosphate -> CoA + H+ + N-Acetyl-D-glucosamine1-phosphate in the cytosol. Glucosamine-1-Phosphate N-Acetyltransferase (EC 2.3.1.157), encoded by mhc:MARHY3828.
- N-Acetyl-D-glucosamine1-phosphate + UTP <-> PPi + UDP-N-acetylglucosamine in the cytosol. Udp-N-Acetylglucosamine Diphosphorylase (EC 2.7.7.23), encoded by mhc:MARHY3828.
- UDP-N-acetylglucosamine + Phosphoenolpyruvate -> UDP-N-acetylglucosamine enolpyruvate + Phosphate in the cytosol. Phosphoenolpyruvate:Udp-N-Acetyl-D-Glucosamine 1-Carboxyvinyl-Transferase (EC 2.5.1.7), encoded by msx:AU14_12385 or mpli:E1742_16830.
- UDP-N-acetylglucosamine -> UDP-2-acetamido-2,6-dideoxy-beta-L-arabino-4-hexulose + H2O in the cytosol. Udp-N-Acetylglucosamine Hydro-Lyase (Inverting; Udp-2-Acetamido-2,6-Dideoxy-Beta-L-Arabino-Hexos-4-Ulose-Forming) (EC 4.2.1.115), encoded by halp:DOS48_05285.
- UDP-N-acetylglucosamine <-> UDP-N-acetyl-D-mannosamine in the cytosol. UDP-N-acetyl-D-glucosamine 2-epimerase (EC 5.1.3.14), encoded by etr:ETAE_0103.